EMBL GEMs Nesiotobacter exalbescens DSM 16456: Glycerophospholipid metabolism
Organism: Nesiotobacter exalbescens DSM 16456
120 reactions and 21 genes.
The model file names no subsystems; reactions are grouped by the subsystem or pathway that their identifiers have in BiGG, VMH, KEGG or MetaCyc, so a group may be only a fragment of its pathway.

1. Acyl-(acyl carrier protein):phosphate acyltransferase (C12:0)
   Dodecanoyl-ACP (n-C12:0ACP) + H+ + Phosphate -> Acyl carrier protein + Dodecanoly-phosphate (n-C12:0)  (cytosol)
   Genes: WP_028480812.1 or (WP_028480812.1 and WP_028482786.1)

2. Acyl-phosphate:glycerol-3-phosphate acyltransferase (C12:0)
   Dodecanoly-phosphate (n-C12:0) + Glycerol 3-phosphate -> 1-dodecanoyl-sn-glycerol 3-phosphate + H+ + Phosphate  (cytosol)
   Genes: WP_028481865.1

3. 1-tetradecanoyl-sn-glycerol 3-phosphate O-acyltransferase (n-C12:0), EC 2.3.1.51
   1-dodecanoyl-sn-glycerol 3-phosphate + Dodecanoyl-ACP (n-C12:0ACP) -> Acyl carrier protein + 1,2-didodecanoyl-sn-glycerol 3-phosphate  (cytosol)

4. CDP-diacylglycerol synthetase (n-C12:0), EC 2.7.7.41
   CTP + H+ + 1,2-didodecanoyl-sn-glycerol 3-phosphate -> CDP-1,2-didodecanoylglycerol + Diphosphate  (cytosol)
   Genes: WP_051269002.1

5. Phosphatidylglycerol synthase (n-C12:0), EC 2.7.8.5
   CDP-1,2-didodecanoylglycerol + Glycerol 3-phosphate -> CMP + H+ + Phosphatidylglycerophosphate (didodecanoyl, n-C12:0)  (cytosol)
   Genes: WP_028480012.1

6. Acylphosphatase (C12:0)
   Dodecanoly-phosphate (n-C12:0) + H2O -> Dodecanoate (n-C12:0) + 2 H+ + Phosphate  (cytosol)
   Genes: WP_028481896.1

7. 2-acyl-glycerophospho-ethanolamine acyltransferase (n-C12:0)
   2-Acyl-sn-glycero-3-phosphoethanolamine (n-C12:0) + ATP + Dodecanoate (n-C12:0) -> AMP + Phosphatidylethanolamine (didodecanoyl, n-C12:0) + Diphosphate  (cytosol)
   Genes: WP_028482308.1

8. 2-acyl-glycerophospho-glycerol acyltransferase (n-C12:0)
   2-Acyl-sn-glycero-3-phosphoglycerol (n-C12:0) + ATP + Dodecanoate (n-C12:0) -> AMP + Phosphatidylglycerol (didodecanoyl, n-C12:0) + Diphosphate  (cytosol)
   Genes: WP_028482308.1

9. Acyl-(acyl carrier protein):phosphate acyltransferase (C14:0)
   H+ + Myristoyl-ACP (n-C14:0ACP) + Phosphate -> Acyl carrier protein + Tetradecanoyl-phosphate (n-C14:0)  (cytosol)
   Genes: WP_028480812.1 or (WP_028480812.1 and WP_028482786.1)

10. Acyl-phosphate:glycerol-3-phosphate acyltransferase (C14:0)
   Glycerol 3-phosphate + Tetradecanoyl-phosphate (n-C14:0) -> 1-tetradecanoyl-sn-glycerol 3-phosphate + H+ + Phosphate  (cytosol)
   Genes: WP_028481865.1

11. 1-tetradecanoyl-sn-glycerol 3-phosphate O-acyltransferase (n-C14:0), EC 2.3.1.51
   1-tetradecanoyl-sn-glycerol 3-phosphate + Myristoyl-ACP (n-C14:0ACP) -> Acyl carrier protein + 1,2-ditetradecanoyl-sn-glycerol 3-phosphate  (cytosol)

12. CDP-diacylglycerol synthetase (n-C14:0), EC 2.7.7.41
   CTP + H+ + 1,2-ditetradecanoyl-sn-glycerol 3-phosphate -> CDP-1,2-ditetradecanoylglycerol + Diphosphate  (cytosol)
   Genes: WP_051269002.1

13. Phosphatidylglycerol synthase (n-C14:0)
   CDP-1,2-ditetradecanoylglycerol + Glycerol 3-phosphate -> CMP + H+ + Phosphatidylglycerophosphate (ditetradecanoyl, n-C14:0)  (cytosol)
   Genes: WP_028480012.1

14. Acylphosphatase (C14:0)
   H2O + Tetradecanoyl-phosphate (n-C14:0) -> 2 H+ + Phosphate + Tetradecanoate (n-C14:0)  (cytosol)
   Genes: WP_028481896.1

15. 2-acyl-glycerophospho-ethanolamine acyltransferase (n-C14:0)
   2-Acyl-sn-glycero-3-phosphoethanolamine (n-C14:0) + ATP + Tetradecanoate (n-C14:0) -> AMP + Phosphatidylethanolamine (ditetradecanoyl, n-C14:0) + Diphosphate  (cytosol)
   Genes: WP_028482308.1

16. 2-acyl-glycerophospho-glycerol acyltransferase (n-C14:0)
   2-Acyl-sn-glycero-3-phosphoglycerol (n-C14:0) + ATP + Tetradecanoate (n-C14:0) -> AMP + Phosphatidylglycerol (ditetradecanoyl, n-C14:0) + Diphosphate  (cytosol)
   Genes: WP_028482308.1

17. Acyl-(acyl carrier protein):phosphate acyltransferase (C14:1)
   H+ + Phosphate + Cis-tetradec-7-enoyl-[acyl-carrier protein] (n-C14:1) -> Acyl carrier protein + Tetradecanoyl-phosphate (n-C14:1)  (cytosol)
   Genes: WP_028480812.1 or (WP_028480812.1 and WP_028482786.1)

18. Acyl-phosphate:glycerol-3-phosphate acyltransferase (C14:1)
   Glycerol 3-phosphate + Tetradecanoyl-phosphate (n-C14:1) -> 1-tetradec-7-enoyl-sn-glycerol 3-phosphate + H+ + Phosphate  (cytosol)
   Genes: WP_028481865.1

19. 1-tetradec-7-enoyl-sn-glycerol 3-phosphate O-acyltransferase (n-C14:1), EC 2.3.1.51
   1-tetradec-7-enoyl-sn-glycerol 3-phosphate + Cis-tetradec-7-enoyl-[acyl-carrier protein] (n-C14:1) -> Acyl carrier protein + 1,2-ditetradec-7-enoyl-sn-glycerol 3-phosphate  (cytosol)

20. CDP-diacylglycerol synthetase (n-C14:1), EC 2.7.7.41
   CTP + H+ + 1,2-ditetradec-7-enoyl-sn-glycerol 3-phosphate -> CDP-1,2-ditetradec-7-enoylglycerol + Diphosphate  (cytosol)
   Genes: WP_051269002.1

21. Phosphatidylglycerol synthase (n-C14:1)
   CDP-1,2-ditetradec-7-enoylglycerol + Glycerol 3-phosphate -> CMP + H+ + Phosphatidylglycerophosphate (ditetradec-7-enoyl, n-C14:1)  (cytosol)
   Genes: WP_028480012.1

22. Acylphosphatase (C14:1)
   H2O + Tetradecanoyl-phosphate (n-C14:1) -> 2 H+ + Phosphate + Tetradecenoate (n-C14:1)  (cytosol)
   Genes: WP_028481896.1

23. 2-acyl-glycerophospho-ethanolamine acyltransferase (n-C14:1)
   2-Acyl-sn-glycero-3-phosphoethanolamine (n-C14:1) + ATP + Tetradecenoate (n-C14:1) -> AMP + Phosphatidylethanolamine (ditetradec-7-enoyl, n-C14:1) + Diphosphate  (cytosol)
   Genes: WP_028482308.1

24. 2-acyl-glycerophospho-glycerol acyltransferase (n-C14:1)
   2-Acyl-sn-glycero-3-phosphoglycerol (n-C14:1) + ATP + Tetradecenoate (n-C14:1) -> AMP + Phosphatidylglycerol (ditetradec-7-enoyl, n-C14:1) + Diphosphate  (cytosol)
   Genes: WP_028482308.1

25. Acyl-(acyl carrier protein):phosphate acyltransferase (C16:0)
   H+ + Palmitoyl-ACP (n-C16:0ACP) + Phosphate -> Acyl carrier protein + Hexadecanoyl-phosphate (n-C16:0)  (cytosol)
   Genes: WP_028480812.1 or (WP_028480812.1 and WP_028482786.1)

26. Acyl-phosphate:glycerol-3-phosphate acyltransferase (C16:0)
   Glycerol 3-phosphate + Hexadecanoyl-phosphate (n-C16:0) -> 1-hexadecanoyl-sn-glycerol 3-phosphate + H+ + Phosphate  (cytosol)
   Genes: WP_028481865.1

27. 1-hexadecanoyl-sn-glycerol 3-phosphate O-acyltransferase (n-C16:0), EC 2.3.1.51
   1-hexadecanoyl-sn-glycerol 3-phosphate + Palmitoyl-ACP (n-C16:0ACP) -> Acyl carrier protein + 1,2-dihexadecanoyl-sn-glycerol 3-phosphate  (cytosol)
   Genes: WP_028480348.1 or WP_051269176.1

28. CDP-diacylglycerol synthetase (n-C16:0), EC 2.7.7.41
   CTP + H+ + 1,2-dihexadecanoyl-sn-glycerol 3-phosphate -> CDP-1,2-dihexadecanoylglycerol + Diphosphate  (cytosol)
   Genes: WP_051269002.1

29. Phosphatidylglycerol synthase (n-C16:0), EC 2.7.8.5
   CDP-1,2-dihexadecanoylglycerol + Glycerol 3-phosphate -> CMP + H+ + Phosphatidylglycerophosphate (dihexadecanoyl, n-C16:0)  (cytosol)
   Genes: WP_028480012.1

30. Phosphatidylserine syntase (n-C16:0), EC 2.7.8.8
   CDP-1,2-dihexadecanoylglycerol + L-Serine -> CMP + H+ + Phosphatidylserine (dihexadecanoyl, n-C16:0)  (cytosol)
   Genes: WP_073833314.1

31. Phosphatidylserine decarboxylase (n-C16:0), EC 4.1.1.65
   H+ + Phosphatidylserine (dihexadecanoyl, n-C16:0) -> CO2 + Phosphatidylethanolamine (dihexadecanoyl, n-C16:0)  (cytosol)
   Genes: WP_028482837.1

32. Acylphosphatase (C16:0)
   H2O + Hexadecanoyl-phosphate (n-C16:0) -> 2 H+ + Hexadecanoate (n-C16:0) + Phosphate  (cytosol)
   Genes: WP_028481896.1

33. 2-acyl-glycerophospho-ethanolamine acyltransferase (n-C16:0), EC 2.3.1.40
   2-Acyl-sn-glycero-3-phosphoethanolamine (n-C16:0) + ATP + Hexadecanoate (n-C16:0) -> AMP + Phosphatidylethanolamine (dihexadecanoyl, n-C16:0) + Diphosphate  (cytosol)
   Genes: WP_028482308.1

34. 2-acyl-glycerophospho-glycerol acyltransferase (n-C16:0)
   2-Acyl-sn-glycero-3-phosphoglycerol (n-C16:0) + ATP + Hexadecanoate (n-C16:0) -> AMP + Phosphatidylglycerol (dihexadecanoyl, n-C16:0) + Diphosphate  (cytosol)
   Genes: WP_028482308.1

35. Acyl-(acyl carrier protein):phosphate acyltransferase (C16:1)
   H+ + Cis-hexadec-9-enoyl-[acyl-carrier protein] (n-C16:1) + Phosphate -> Acyl carrier protein + Hexadecanoyl-phosphate (n-C16:1)  (cytosol)
   Genes: WP_028480812.1 or (WP_028480812.1 and WP_028482786.1)

36. Acyl-phosphate:glycerol-3-phosphate acyltransferase (C16:1)
   Glycerol 3-phosphate + Hexadecanoyl-phosphate (n-C16:1) -> 1-hexadec-9-enoyl-sn-glycerol 3-phosphate + H+ + Phosphate  (cytosol)
   Genes: WP_028481865.1

37. 1-hexadec-7-enoyl-sn-glycerol 3-phosphate O-acyltransferase (n-C16:1), EC 2.3.1.51
   1-hexadec-9-enoyl-sn-glycerol 3-phosphate + Cis-hexadec-9-enoyl-[acyl-carrier protein] (n-C16:1) -> Acyl carrier protein + 1,2-dihexadec-9-enoyl-sn-glycerol 3-phosphate  (cytosol)

38. CDP-diacylglycerol synthetase (n-C16:1), EC 2.7.7.41
   CTP + H+ + 1,2-dihexadec-9-enoyl-sn-glycerol 3-phosphate -> CDP-1,2-dihexadec-9-enoylglycerol + Diphosphate  (cytosol)
   Genes: WP_051269002.1

39. Phosphatidylglycerol synthase (n-C16:1), EC 2.7.8.5
   CDP-1,2-dihexadec-9-enoylglycerol + Glycerol 3-phosphate -> CMP + H+ + Phosphatidylglycerophosphate (dihexadec-9-enoyl, n-C16:1)  (cytosol)
   Genes: WP_028480012.1

40. Acylphosphatase (C16:1)
   H2O + Hexadecanoyl-phosphate (n-C16:1) -> 2 H+ + Hexadecenoate (n-C16:1) + Phosphate  (cytosol)
   Genes: WP_028481896.1

41. 2-acyl-glycerophospho-ethanolamine acyltransferase (n-C16:1)
   2-Acyl-sn-glycero-3-phosphoethanolamine (n-C16:1) + ATP + Hexadecenoate (n-C16:1) -> AMP + Phosphatidylethanolamine (dihexadec-9enoyl, n-C16:1) + Diphosphate  (cytosol)
   Genes: WP_028482308.1

42. 2-acyl-glycerophospho-glycerol acyltransferase (n-C16:1)
   2-Acyl-sn-glycero-3-phosphoglycerol (n-C16:1) + ATP + Hexadecenoate (n-C16:1) -> AMP + Phosphatidylglycerol (dihexadec-9-enoyl, n-C16:1) + Diphosphate  (cytosol)
   Genes: WP_028482308.1

43. Acyl-(acyl carrier protein):phosphate acyltransferase (C18:0)
   H+ + Octadecanoyl-ACP (n-C18:0ACP) + Phosphate -> Acyl carrier protein + Octadecanoyl-phosphate (n-C18:0)  (cytosol)
   Genes: WP_028480812.1 or (WP_028480812.1 and WP_028482786.1)

44. Acyl-phosphate:glycerol-3-phosphate acyltransferase (C18:0)
   Glycerol 3-phosphate + Octadecanoyl-phosphate (n-C18:0) -> 1-octadecanoyl-sn-glycerol 3-phosphate + H+ + Phosphate  (cytosol)
   Genes: WP_028481865.1

45. 1-octadecanoyl-sn-glycerol 3-phosphate O-acyltransferase (n-C18:0), EC 2.3.1.51
   1-octadecanoyl-sn-glycerol 3-phosphate + Octadecanoyl-ACP (n-C18:0ACP) -> Acyl carrier protein + 1,2-dioctadecanoyl-sn-glycerol 3-phosphate  (cytosol)

46. CDP-diacylglycerol synthetase (n-C18:0), EC 2.7.7.41
   CTP + H+ + 1,2-dioctadecanoyl-sn-glycerol 3-phosphate -> CDP-1,2-dioctadecanoylglycerol + Diphosphate  (cytosol)
   Genes: WP_051269002.1

47. Phosphatidylglycerol synthase (n-C18:0), EC 2.7.8.5
   CDP-1,2-dioctadecanoylglycerol + Glycerol 3-phosphate -> CMP + H+ + Phosphatidylglycerophosphate (dioctadecanoyl, n-C18:0)  (cytosol)
   Genes: WP_028480012.1

48. Phosphatidylserine syntase (n-C18:0), EC 2.7.8.8
   CDP-1,2-dioctadecanoylglycerol + L-Serine -> CMP + H+ + Phosphatidylserine (dioctadecanoyl, n-C18:0)  (cytosol)
   Genes: WP_073833314.1

49. Phosphatidylserine decarboxylase (n-C18:0), EC 4.1.1.65
   H+ + Phosphatidylserine (dioctadecanoyl, n-C18:0) -> CO2 + Phosphatidylethanolamine (dioctadecanoyl, n-C18:0)  (cytosol)
   Genes: WP_028482837.1

50. Acylphosphatase (C18:0)
   H2O + Octadecanoyl-phosphate (n-C18:0) -> 2 H+ + Octadecanoate (n-C18:0) + Phosphate  (cytosol)
   Genes: WP_028481896.1

51. 2-acyl-glycerophospho-ethanolamine acyltransferase (n-C18:0), EC 2.3.1.40
   2-Acyl-sn-glycero-3-phosphoethanolamine (n-C18:0) + ATP + Octadecanoate (n-C18:0) -> AMP + Phosphatidylethanolamine (dioctadecanoyl, n-C18:0) + Diphosphate  (cytosol)
   Genes: WP_028482308.1

52. 2-acyl-glycerophospho-glycerol acyltransferase (n-C18:0)
   2-Acyl-sn-glycero-3-phosphoglycerol (n-C18:0) + ATP + Octadecanoate (n-C18:0) -> AMP + Phosphatidylglycerol (dioctadecanoyl, n-C18:0) + Diphosphate  (cytosol)
   Genes: WP_028482308.1

53. Acyl-(acyl carrier protein):phosphate acyltransferase (C18:1)
   H+ + Cis-octadec-11-enoyl-[acyl-carrier protein] (n-C18:1) + Phosphate -> Acyl carrier protein + Octadecanoyl-phosphate (n-C18:1)  (cytosol)
   Genes: WP_028480812.1 or (WP_028480812.1 and WP_028482786.1)

54. Acyl-phosphate:glycerol-3-phosphate acyltransferase (C18:1)
   Glycerol 3-phosphate + Octadecanoyl-phosphate (n-C18:1) -> 1-octadec-11-enoyl-sn-glycerol 3-phosphate + H+ + Phosphate  (cytosol)
   Genes: WP_028481865.1

55. 1-octadec-7-enoyl-sn-glycerol 3-phosphate O-acyltransferase (n-C18:1), EC 2.3.1.51
   1-octadec-11-enoyl-sn-glycerol 3-phosphate + Cis-octadec-11-enoyl-[acyl-carrier protein] (n-C18:1) -> Acyl carrier protein + 1,2-dioctadec-11-enoyl-sn-glycerol 3-phosphate  (cytosol)

56. CDP-diacylglycerol synthetase (n-C18:1), EC 2.7.7.41
   CTP + H+ + 1,2-dioctadec-11-enoyl-sn-glycerol 3-phosphate -> CDP-1,2-dioctadec-11-enoylglycerol + Diphosphate  (cytosol)
   Genes: WP_051269002.1

57. Phosphatidylglycerol synthase (n-C18:1), EC 2.7.8.5
   CDP-1,2-dioctadec-11-enoylglycerol + Glycerol 3-phosphate -> CMP + H+ + Phosphatidylglycerophosphate (dioctadec-11-enoyl, n-C18:1)  (cytosol)
   Genes: WP_028480012.1

58. Acylphosphatase (C18:1)
   H2O + Octadecanoyl-phosphate (n-C18:1) -> 2 H+ + Octadecenoate (n-C18:1) + Phosphate  (cytosol)
   Genes: WP_028481896.1

59. 2-acyl-glycerophospho-ethanolamine acyltransferase (n-C18:1)
   2-Acyl-sn-glycero-3-phosphoethanolamine (n-C18:1) + ATP + Octadecenoate (n-C18:1) -> AMP + Phosphatidylethanolamine (dioctadec-11-enoyl, n-C18:1) + Diphosphate  (cytosol)
   Genes: WP_028482308.1

60. 2-acyl-glycerophospho-glycerol acyltransferase (n-C18:1)
   2-Acyl-sn-glycero-3-phosphoglycerol (n-C18:1) + ATP + Octadecenoate (n-C18:1) -> AMP + Phosphatidylglycerol (dioctadec-11-enoyl, n-C18:1) + Diphosphate  (cytosol)
   Genes: WP_028482308.1

61. Glycerophosphodiester phosphodiesterase (Glycerophosphocholine), EC 3.1.4.46
   Sn-Glycero-3-phosphocholine + H2O -> Choline + Glycerol 3-phosphate + H+  (cytosol)
   Genes: WP_028480224.1 or WP_028481877.1 or WP_051269182.1 or WP_051269202.1

62. Glycerol-3-phosphate dehydrogenase (NAD), EC 1.1.1.94
   Glycerol 3-phosphate + NAD+ <-> Dihydroxyacetone phosphate + H+ + NADH  (cytosol)
   Genes: WP_028481277.1 or WP_028481853.1

63. Glycerol-3-phosphate dehydrogenase (NADP), EC 1.1.1.94
   Dihydroxyacetone phosphate + H+ + NADPH -> Glycerol 3-phosphate + NADP+  (cytosol)
   Genes: WP_028481277.1

64. Glycerophosphodiester phosphodiesterase (Glycerophosphoserine), EC 3.1.4.46
   Glycerophosphoserine + H2O -> Glycerol 3-phosphate + H+ + L-Serine  (cytosol)
   Genes: WP_028480224.1 or WP_028481877.1 or WP_051269182.1

65. Glycerophosphodiester phosphodiesterase (Glycerophosphoglycerol), EC 3.1.4.46
   Glycerophosphoglycerol + H2O -> Glycerol + Glycerol 3-phosphate + H+  (cytosol)
   Genes: WP_028480224.1 or WP_028481877.1 or WP_051269182.1

66. Glycerophosphodiester phosphodiesterase (Glycerophosphoinositol), EC 3.1.4.44
   Sn-Glycero-3-phospho-1-inositol + H2O -> Glycerol 3-phosphate + H+ + Myo-Inositol  (cytosol)
   Genes: WP_028480224.1 or WP_028481877.1 or WP_051269182.1

67. Lysophospholipase L2 (2-acylglycerophosphoethanolamine, n-C16:0), EC 3.1.1.5
   2-Acyl-sn-glycero-3-phosphoethanolamine (n-C16:0) + H2O -> Sn-Glycero-3-phosphoethanolamine + H+ + Hexadecanoate (n-C16:0)  (cytosol)
   Genes: WP_028481180.1

68. Glycerophosphodiester phosphodiesterase (Glycerophosphoethanolamine), EC 3.1.4.46
   Sn-Glycero-3-phosphoethanolamine + H2O -> Ethanolamine + Glycerol 3-phosphate + H+  (cytosol)
   Genes: WP_028480224.1 or WP_028481877.1 or WP_028482547.1 or WP_051269182.1 or WP_051269202.1

69. Lysophospholipase L2 (2-acylglycerophosphoethanolamine, n-C18:0), EC 3.1.1.5
   2-Acyl-sn-glycero-3-phosphoethanolamine (n-C18:0) + H2O -> Sn-Glycero-3-phosphoethanolamine + H+ + Octadecanoate (n-C18:0)  (cytosol)
   Genes: WP_028481180.1

70. Phosphatidylglycerol phosphate phosphatase (periplasm, n-C14:0), EC 3.1.3.27
   H2O + Phosphatidylglycerophosphate (didodecanoyl, n-C12:0) -> Phosphatidylglycerol (didodecanoyl, n-C12:0) + Phosphate  (periplasm)

71. Cardiolipin synthase (periplasmic, n-C12:0)
   2 Phosphatidylglycerol (didodecanoyl, n-C12:0) <-> Cardiolipin (tetradodecanoyl, n-C12:0) + Glycerol  (periplasm)
   Genes: WP_051268987.1

72. Cardiolipin hydrolase (periplasm, n-C12:0)
   Cardiolipin (tetradodecanoyl, n-C12:0) + H2O -> H+ + 1,2-didodecanoyl-sn-glycerol 3-phosphate + Phosphatidylglycerol (didodecanoyl, n-C12:0)  (periplasm)

73. Phospholipase A2 (phosphatidate, n-C12:0) (periplasm), EC 3.1.1.4
   H2O + 1,2-didodecanoyl-sn-glycerol 3-phosphate -> 1-dodecanoyl-sn-glycerol 3-phosphate + Dodecanoate (n-C12:0) + H+  (periplasm)

74. Lysophospholipase L1 (2-acylglycerophosphotidate, n-C12:0) (periplasm), EC 3.1.1.5
   1-dodecanoyl-sn-glycerol 3-phosphate + H2O -> Dodecanoate (n-C12:0) + Glycerol 3-phosphate + H+  (periplasm)
   Genes: WP_081657416.1

75. Phospholipase A1 (phosphatidylglycerol, n-C12:0) (periplasm)
   H2O + Phosphatidylglycerol (didodecanoyl, n-C12:0) -> 2-Acyl-sn-glycero-3-phosphoglycerol (n-C12:0) + Dodecanoate (n-C12:0) + H+  (periplasm)

76. Cardiolipin synthase (periplasmic, n-C16:0)
   2 Phosphatidylglycerol (dihexadecanoyl, n-C16:0) <-> Cardiolipin (tetrahexadecanoyl, n-C16:0) + Glycerol  (periplasm)
   Genes: WP_051268987.1

77. Cardiolipin hydrolase (periplasm, n-C16:0)
   Cardiolipin (tetrahexadecanoyl, n-C16:0) + H2O -> H+ + 1,2-dihexadecanoyl-sn-glycerol 3-phosphate + Phosphatidylglycerol (dihexadecanoyl, n-C16:0)  (periplasm)

78. Phospholipase A2 (phosphatidate, n-C16:0) (periplasm), EC 3.1.1.4
   H2O + 1,2-dihexadecanoyl-sn-glycerol 3-phosphate -> 1-hexadecanoyl-sn-glycerol 3-phosphate + H+ + Hexadecanoate (n-C16:0)  (periplasm)

79. Lysophospholipase L1 (2-acylglycerophosphotidate, n-C16:0) (periplasm), EC 3.1.1.5
   1-hexadecanoyl-sn-glycerol 3-phosphate + H2O -> Glycerol 3-phosphate + H+ + Hexadecanoate (n-C16:0)  (periplasm)
   Genes: WP_081657416.1

80. Phospholipase A1 (phosphatidylglycerol, n-C16:0) (periplasm)
   H2O + Phosphatidylglycerol (dihexadecanoyl, n-C16:0) -> 2-Acyl-sn-glycero-3-phosphoglycerol (n-C16:0) + H+ + Hexadecanoate (n-C16:0)  (periplasm)

81. Cardiolipin synthase (periplasmic, n-C16:1)
   2 Phosphatidylglycerol (dihexadec-9-enoyl, n-C16:1) <-> Cardiolipin (tetrahexadec-9-enoyl, n-C16:1) + Glycerol  (periplasm)
   Genes: WP_051268987.1

82. Cardiolipin hydrolase (periplasm, n-C16:1)
   Cardiolipin (tetrahexadec-9-enoyl, n-C16:1) + H2O -> H+ + 1,2-dihexadec-9-enoyl-sn-glycerol 3-phosphate + Phosphatidylglycerol (dihexadec-9-enoyl, n-C16:1)  (periplasm)

83. Phospholipase A2 (phosphatidate, n-C16:1) (periplasm)
   H2O + 1,2-dihexadec-9-enoyl-sn-glycerol 3-phosphate -> 1-hexadec-9-enoyl-sn-glycerol 3-phosphate + H+ + Hexadecenoate (n-C16:1)  (periplasm)

84. Lysophospholipase L1 (2-acylglycerophosphotidate, n-C16:1) (periplasm)
   1-hexadec-9-enoyl-sn-glycerol 3-phosphate + H2O -> Glycerol 3-phosphate + H+ + Hexadecenoate (n-C16:1)  (periplasm)
   Genes: WP_081657416.1

85. Phospholipase A1 (phosphatidylglycerol, n-C16:1) (periplasm)
   H2O + Phosphatidylglycerol (dihexadec-9-enoyl, n-C16:1) -> 2-Acyl-sn-glycero-3-phosphoglycerol (n-C16:1) + H+ + Hexadecenoate (n-C16:1)  (periplasm)

86. Cardiolipin synthase (periplasmic, n-C18:0)
   2 Phosphatidylglycerol (dioctadecanoyl, n-C18:0) <-> Cardiolipin (tetraoctadecanoyl, n-C18:0) + Glycerol  (periplasm)
   Genes: WP_051268987.1

87. Cardiolipin hydrolase (periplasm, n-C18:0)
   Cardiolipin (tetraoctadecanoyl, n-C18:0) + H2O -> H+ + 1,2-dioctadecanoyl-sn-glycerol 3-phosphate + Phosphatidylglycerol (dioctadecanoyl, n-C18:0)  (periplasm)

88. Phospholipase A2 (phosphatidate, n-C18:0) (periplasm), EC 3.1.1.4
   H2O + 1,2-dioctadecanoyl-sn-glycerol 3-phosphate -> 1-octadecanoyl-sn-glycerol 3-phosphate + H+ + Octadecanoate (n-C18:0)  (periplasm)

89. Lysophospholipase L1 (2-acylglycerophosphotidate, n-C18:0) (periplasm), EC 3.1.1.5
   1-octadecanoyl-sn-glycerol 3-phosphate + H2O -> Glycerol 3-phosphate + H+ + Octadecanoate (n-C18:0)  (periplasm)
   Genes: WP_081657416.1

90. Phospholipase A1 (phosphatidylglycerol, n-C18:0) (periplasm)
   H2O + Phosphatidylglycerol (dioctadecanoyl, n-C18:0) -> 2-Acyl-sn-glycero-3-phosphoglycerol (n-C18:0) + H+ + Octadecanoate (n-C18:0)  (periplasm)

91. Cardiolipin synthase (periplasmic, n-C18:1)
   2 Phosphatidylglycerol (dioctadec-11-enoyl, n-C18:1) <-> Cardiolipin (tetraoctadec-11-enoyl, n-C18:1) + Glycerol  (periplasm)
   Genes: WP_051268987.1

92. Cardiolipin hydrolase (periplasm, n-C18:1)
   Cardiolipin (tetraoctadec-11-enoyl, n-C18:1) + H2O -> H+ + 1,2-dioctadec-11-enoyl-sn-glycerol 3-phosphate + Phosphatidylglycerol (dioctadec-11-enoyl, n-C18:1)  (periplasm)

93. Phospholipase A2 (phosphatidate, n-C18:1) (periplasm)
   H2O + 1,2-dioctadec-11-enoyl-sn-glycerol 3-phosphate -> 1-octadec-11-enoyl-sn-glycerol 3-phosphate + H+ + Octadecenoate (n-C18:1)  (periplasm)

94. Lysophospholipase L1 (2-acylglycerophosphotidate, n-C18:1) (periplasm)
   1-octadec-11-enoyl-sn-glycerol 3-phosphate + H2O -> Glycerol 3-phosphate + H+ + Octadecenoate (n-C18:1)  (periplasm)
   Genes: WP_081657416.1

95. Phospholipase A1 (phosphatidylglycerol, n-C18:1) (periplasm)
   H2O + Phosphatidylglycerol (dioctadec-11-enoyl, n-C18:1) -> 2-Acyl-sn-glycero-3-phosphoglycerol (n-C18:1) + H+ + Octadecenoate (n-C18:1)  (periplasm)

96. Phosphatidylglycerol phosphate phosphatase (periplasm, n-C14:0)
   H2O + Phosphatidylglycerophosphate (ditetradecanoyl, n-C14:0) -> Phosphatidylglycerol (ditetradecanoyl, n-C14:0) + Phosphate  (periplasm)

97. Phospholipase A1 (phosphatidylglycerol, n-C14:0) (periplasm)
   H2O + Phosphatidylglycerol (ditetradecanoyl, n-C14:0) -> 2-Acyl-sn-glycero-3-phosphoglycerol (n-C14:0) + H+ + Tetradecanoate (n-C14:0)  (periplasm)

98. Phospholipase A2 (phosphatidylglycerol, n-C14:0) (periplasm)
   H2O + Phosphatidylglycerol (ditetradecanoyl, n-C14:0) -> 1-Acyl-sn-glycero-3-phosphoglycerol (n-C14:0) + H+ + Tetradecanoate (n-C14:0)  (periplasm)

99. Lysophospholipase L1 (2-acylglycerophosphoglycerol, n-C14:0) (periplasm)
   1-Acyl-sn-glycero-3-phosphoglycerol (n-C14:0) + H2O -> Glycerophosphoglycerol + H+ + Tetradecanoate (n-C14:0)  (periplasm)
   Genes: WP_081657416.1

100. Phosphatidylglycerol phosphate phosphatase (periplasm, n-C14:1)
   H2O + Phosphatidylglycerophosphate (ditetradec-7-enoyl, n-C14:1) -> Phosphatidylglycerol (ditetradec-7-enoyl, n-C14:1) + Phosphate  (periplasm)

101. Phospholipase A1 (phosphatidylglycerol, n-C14:1) (periplasm)
   H2O + Phosphatidylglycerol (ditetradec-7-enoyl, n-C14:1) -> 2-Acyl-sn-glycero-3-phosphoglycerol (n-C14:1) + H+ + Tetradecenoate (n-C14:1)  (periplasm)

102. Phospholipase A2 (phosphatidylglycerol, n-C14:1) (periplasm)
   H2O + Phosphatidylglycerol (ditetradec-7-enoyl, n-C14:1) -> 1-Acyl-sn-glycero-3-phosphoglycerol (n-C14:1) + H+ + Tetradecenoate (n-C14:1)  (periplasm)

103. Lysophospholipase L1 (2-acylglycerophosphoglycerol, n-C14:1) (periplasm)
   1-Acyl-sn-glycero-3-phosphoglycerol (n-C14:1) + H2O -> Glycerophosphoglycerol + H+ + Tetradecenoate (n-C14:1)  (periplasm)
   Genes: WP_081657416.1

104. Phosphatidylglycerol phosphate phosphatase (periplasm, n-C16:0), EC 3.1.3.27
   H2O + Phosphatidylglycerophosphate (dihexadecanoyl, n-C16:0) -> Phosphatidylglycerol (dihexadecanoyl, n-C16:0) + Phosphate  (periplasm)

105. Phosphatidylglycerol phosphate phosphatase (periplasm, n-C16:1), EC 3.1.3.27
   H2O + Phosphatidylglycerophosphate (dihexadec-9-enoyl, n-C16:1) -> Phosphatidylglycerol (dihexadec-9-enoyl, n-C16:1) + Phosphate  (periplasm)

106. Phosphatidylglycerol phosphate phosphatase (periplasm, n-C18:0), EC 3.1.3.27
   H2O + Phosphatidylglycerophosphate (dioctadecanoyl, n-C18:0) -> Phosphatidylglycerol (dioctadecanoyl, n-C18:0) + Phosphate  (periplasm)

107. Phosphatidylglycerol phosphate phosphatase (periplasm, n-C18:1), EC 3.1.3.27
   H2O + Phosphatidylglycerophosphate (dioctadec-11-enoyl, n-C18:1) -> Phosphatidylglycerol (dioctadec-11-enoyl, n-C18:1) + Phosphate  (periplasm)

108. Phospholipase A1 (phosphatidylethanolamine, n-C12:0) (periplasm)
   H2O + Phosphatidylethanolamine (didodecanoyl, n-C12:0) -> 2-Acyl-sn-glycero-3-phosphoethanolamine (n-C12:0) + Dodecanoate (n-C12:0) + H+  (periplasm)

109. Phospholipase A1 (phosphatidylethanolamine, n-C14:0) (periplasm)
   H2O + Phosphatidylethanolamine (ditetradecanoyl, n-C14:0) -> 2-Acyl-sn-glycero-3-phosphoethanolamine (n-C14:0) + H+ + Tetradecanoate (n-C14:0)  (periplasm)

110. Phospholipase A1 (phosphatidylethanolamine, n-C14:1) (periplasm)
   H2O + Phosphatidylethanolamine (ditetradec-7-enoyl, n-C14:1) -> 2-Acyl-sn-glycero-3-phosphoethanolamine (n-C14:1) + H+ + Tetradecenoate (n-C14:1)  (periplasm)

111. Phospholipase A1 (phosphatidylethanolamine, n-C16:1) (periplasm)
   H2O + Phosphatidylethanolamine (dihexadec-9enoyl, n-C16:1) -> 2-Acyl-sn-glycero-3-phosphoethanolamine (n-C16:1) + H+ + Hexadecenoate (n-C16:1)  (periplasm)

112. Phospholipase A1 (phosphatidylethanolamine, n-C18:1) (periplasm)
   H2O + Phosphatidylethanolamine (dioctadec-11-enoyl, n-C18:1) -> 2-Acyl-sn-glycero-3-phosphoethanolamine (n-C18:1) + H+ + Octadecenoate (n-C18:1)  (periplasm)

113. Phospholipase A2 (phosphatidate, n-C14:0) (periplasm), EC 3.1.1.4
   H2O + 1,2-ditetradecanoyl-sn-glycerol 3-phosphate -> 1-tetradecanoyl-sn-glycerol 3-phosphate + H+ + Tetradecanoate (n-C14:0)  (periplasm)

114. Lysophospholipase L1 (2-acylglycerophosphotidate, n-C14:0) (periplasm), EC 3.1.1.5
   1-tetradecanoyl-sn-glycerol 3-phosphate + H2O -> Glycerol 3-phosphate + H+ + Tetradecanoate (n-C14:0)  (periplasm)
   Genes: WP_081657416.1

115. Phospholipase A2 (phosphatidate, n-C14:1) (periplasm), EC 3.1.1.4
   H2O + 1,2-ditetradec-7-enoyl-sn-glycerol 3-phosphate -> 1-tetradec-7-enoyl-sn-glycerol 3-phosphate + H+ + Tetradecenoate (n-C14:1)  (periplasm)

116. Lysophospholipase L1 (2-acylglycerophosphotidate, n-C14:1) (periplasm), EC 3.1.1.5
   1-tetradec-7-enoyl-sn-glycerol 3-phosphate + H2O -> Glycerol 3-phosphate + H+ + Tetradecenoate (n-C14:1)  (periplasm)
   Genes: WP_081657416.1

117. Phospholipase A2 (phosphatidylethanolamine, n-C16:0) (periplasm)
   H2O + Phosphatidylethanolamine (dihexadecanoyl, n-C16:0) -> 1-Acyl-sn-glycero-3-phosphoethanolamine (n-C16:0) + H+ + Hexadecanoate (n-C16:0)  (periplasm)

118. Lysophospholipase L1 (2-acylglycerophosphoethanolamine, n-C16:0) (periplasm)
   1-Acyl-sn-glycero-3-phosphoethanolamine (n-C16:0) + H2O -> Sn-Glycero-3-phosphoethanolamine + H+ + Hexadecanoate (n-C16:0)  (periplasm)
   Genes: WP_081657416.1

119. Phospholipase A2 (phosphatidylethanolamine, n-C18:0) (periplasm)
   H2O + Phosphatidylethanolamine (dioctadecanoyl, n-C18:0) -> 1-Acyl-sn-glycero-3-phosphoethanolamine (n-C18:0) + H+ + Octadecanoate (n-C18:0)  (periplasm)

120. Lysophospholipase L1 (2-acylglycerophosphoethanolamine, n-C18:0) (periplasm)
   1-Acyl-sn-glycero-3-phosphoethanolamine (n-C18:0) + H2O -> Sn-Glycero-3-phosphoethanolamine + H+ + Octadecanoate (n-C18:0)  (periplasm)
   Genes: WP_081657416.1